Biotin metabolism - Sphingomonas suaedae
KEGG pathway ssua00780
Organism: Sphingomonas suaedae (Prokaryotes > Bacteria > Alphaproteobacteria > Sphingomonas)
The steps and any description are KEGG's general ones. This genome's genes are matched to them by orthology.
Class: Metabolism > Metabolism of cofactors and vitamins

[Pimeloyl-ACP biosynthesis, BioC-BioH pathway, malonyl-ACP => pimeloyl-ACP (module M00572, partly present)]
1) Malonyl-[acyl-carrier protein] => Malonyl-[acp] methyl ester. Reaction R09543. No gene is listed for this step.
2) Malonyl-[acp] methyl ester => 3-Ketoglutaryl-[acp] methyl ester. Malonyl-[acp] methyl ester + Malonyl-[acyl-carrier protein] <=> 3-Ketoglutaryl-[acp] methyl ester + CO2 + Acyl-carrier protein (R10115, EC 2.3.1.179). Catalysed by 3-oxoacyl-[acyl-carrier-protein] synthase II: fabF (FPZ54_04030).
3) 3-Ketoglutaryl-[acp] methyl ester => 3-Hydroxyglutaryl-[acp] methyl ester. 3-Ketoglutaryl-[acp] methyl ester + NADPH + H+ <=> 3-Hydroxyglutaryl-[acp] methyl ester + NADP+ (R10116, EC 1.1.1.100). Catalysed by 3-oxoacyl-[acyl-carrier protein] reductase: FPZ54_03260, fabG (FPZ54_04015), FPZ54_09585, FPZ54_09640, FPZ54_10815.
4) 3-Hydroxyglutaryl-[acp] methyl ester => Enoylglutaryl-[acp] methyl ester. 3-Hydroxyglutaryl-[acp] methyl ester <=> Enoylglutaryl-[acp] methyl ester + H2O (R10117, EC 4.2.1.59). Catalysed by 3-hydroxyacyl-[acyl-carrier-protein] dehydratase: fabZ (FPZ54_04910).
5) Enoylglutaryl-[acp] methyl ester => Glutaryl-[acp] methyl ester. Enoylglutaryl-[acp] methyl ester + NADPH + H+ <=> Glutaryl-[acp] methyl ester + NADP+ (R10118, EC 1.3.1.10). Catalysed by enoyl-[acyl-carrier protein] reductase I: fabI (FPZ54_17280).
6) Glutaryl-[acp] methyl ester => 3-Ketopimeloyl-[acp] methyl ester. Glutaryl-[acp] methyl ester + Malonyl-[acyl-carrier protein] <=> 3-Ketopimeloyl-[acp] methyl ester + CO2 + Acyl-carrier protein (R10119, EC 2.3.1.179). Catalysed by 3-oxoacyl-[acyl-carrier-protein] synthase II: fabF.
7) 3-Ketopimeloyl-[acp] methyl ester => 3-Hydroxypimeloyl-[acp] methyl ester. 3-Ketopimeloyl-[acp] methyl ester + NADPH + H+ <=> 3-Hydroxypimeloyl-[acp] methyl ester + NADP+ (R10120, EC 1.1.1.100). Catalysed by 3-oxoacyl-[acyl-carrier protein] reductase: FPZ54_03260, fabG, FPZ54_09585, FPZ54_09640, FPZ54_10815.
8) 3-Hydroxypimeloyl-[acp] methyl ester => Enoylpimeloyl-[acp] methyl ester. 3-Hydroxypimeloyl-[acp] methyl ester <=> Enoylpimeloyl-[acp] methyl ester + H2O (R10121, EC 4.2.1.59). Catalysed by 3-hydroxyacyl-[acyl-carrier-protein] dehydratase: fabZ.
9) Enoylpimeloyl-[acp] methyl ester => Pimeloyl-[acyl-carrier protein] methyl ester. Enoylpimeloyl-[acp] methyl ester + NADPH + H+ <=> Pimeloyl-[acyl-carrier protein] methyl ester + NADP+ (R10122, EC 1.3.1.10). Catalysed by enoyl-[acyl-carrier protein] reductase I: fabI.
10) Pimeloyl-[acyl-carrier protein] methyl ester => Pimeloyl-[acyl-carrier protein]. Reaction R09725. No gene is listed for this step.

[Biotin biosynthesis, pimeloyl-ACP/CoA => biotin (module M00123, partly present)]
1) Pimeloyl-[acyl-carrier protein] => 8-Amino-7-oxononanoate. Pimeloyl-[acyl-carrier protein] + L-Alanine <=> 8-Amino-7-oxononanoate + Acyl-carrier protein + CO2 (R10124, EC 2.3.1.47). Catalysed by 8-amino-7-oxononanoate synthase: FPZ54_00860.
2) New starting compound: Pimeloyl-CoA => 8-Amino-7-oxononanoate. Pimeloyl-CoA + L-Alanine <=> 8-Amino-7-oxononanoate + CoA + CO2 (R03210, EC 2.3.1.47). Catalysed by 8-amino-7-oxononanoate synthase: FPZ54_00860.
3) 8-Amino-7-oxononanoate => 7,8-Diaminononanoate. S-Adenosyl-L-methionine + 8-Amino-7-oxononanoate <=> S-Adenosyl-4-methylthio-2-oxobutanoate + 7,8-Diaminononanoate (R03231, EC 2.6.1.62). Catalysed by adenosylmethionine---8-amino-7-oxononanoate aminotransferase: FPZ54_00870.
4) 7,8-Diaminononanoate => Dethiobiotin. Reaction R03182. No gene is listed for this step.
5) Dethiobiotin => Biotin. Dethiobiotin + Sulfur donor + 2 S-Adenosyl-L-methionine + 2 e- + 2 H+ <=> Biotin + 2 L-Methionine + 2 5'-Deoxyadenosine (R01078, EC 2.8.1.6). Catalysed by biotin synthase: bioB (FPZ54_01490).

[Further reactions]
  Biotin => Biotinyl-5'-AMP. ATP + Biotin <=> Diphosphate + Biotinyl-5'-AMP (R01074, EC 6.3.4.15). Catalysed by BirA family transcriptional regulator, biotin operon repressor / biotin---[acetyl-CoA-carboxylase] ligase: FPZ54_19570.
  Biotinyl-5'-AMP => Holo-[carboxylase]. Biotinyl-5'-AMP + Apo-[carboxylase] <=> AMP + Holo-[carboxylase] (R05145, EC 6.3.4.15). Catalysed by BirA family transcriptional regulator, biotin operon repressor / biotin---[acetyl-CoA-carboxylase] ligase: FPZ54_19570.

[Other genes on the map]
  FPZ54_07335: aminotransferase class I/II-fold pyridoxal phosphate-dependent enzyme [K00654; EC 2.3.1.50]
